# mRNA surveillance pathway - Pan paniscus (bonobo)
KEGG pathway pps03015
Organism: Pan paniscus (bonobo) (Eukaryotes > Animals > Mammals > Primates)
Derived from the reference map by orthology, which does not show that the pathway is active here.
Class: Genetic Information Processing > Translation

## Interactions and regulation (reference wiring, genes placed by orthology)
* NCBP1 binds NCBP2/NCBP2L and UPF1.
* NUDT21 binds CPSF7/CPSF6.
* CLP1 binds PCF11.
* The complex of FIP1L1 + CPSF3 + CPSF2 + CPSF1 + CPSF4L/CPSF4 binds the complex of WDR33 + WDR82/100967692 [WDR82] + PPP1CC group (PPP1CC, PPP1CB, PPP1CA, 100967456 [PPP1C], 134730135 [PPP1C], 134730136 [PPP1C]) + SSU72 group (SSU72, SSU72L6, 100981745 [SSU72], 100994860 [SSU72], 117974840 [SSU72], 117975116 [SSU72], 117975118 [SSU72], 117975121 [SSU72], 117975122 [SSU72], 117978393 [SSU72], 129393300 [SSU72], 129393303 [SSU72], 129393308 [SSU72], 129393312 [SSU72], 129393314 [SSU72], 129393315 [SSU72], 129393319 [SSU72], 129393320 [SSU72], 129393322 [SSU72], 129393325 [SSU72], 129393326 [SSU72], 129393358 [SSU72], 129393404 [SSU72], 129393425 [SSU72], 129393429 [SSU72], 129393450 [SSU72], 134731183 [SSU72], 134731184 [SSU72]).
* NXF3 group (NXF3, NXF1, 100978865 [NXF], 100985902 [NXF], 129395270 [NXF], 129395341 [NXF]) binds NXT1/NXT2.
* SYMPK binds the complex of CSTF1 + CSTF2T/CSTF2 + CSTF3.
* MSI2/DAZAP1/MSI1 binds PABPC4L group (PABPC4L, PABPC1L2B, PABPC5, PABPC1, PABPC3, PABPC1L, PABPC4, PABPC1L2A).
* ETF1 binds the complex of UPF1 + UPF2 + UPF3B group (UPF3B, UPF3A, 117976447 [UPF3], 117976449 [UPF3], 117977541 [UPF3], 129394385 [UPF3], 129394396 [UPF3]).
* The complex of UPF1 + UPF2 + UPF3B group binds GSPT1 group (GSPT1, GSPT2, 117976208 [ERF3], 129394202 [ERF3]).
* GSPT1 group binds PABPC4L group.
* SMG1 binds PPP2CB group (PPP2CB, PPP2CA, PPP2R1B, PPP2R1A, PPP2R2D, PPP2R2C, PPP2R2B, PPP2R2A, PPP2R3B, PPP2R3A, PPP2R3C, PPP2R5B, PPP2R5A, PPP2R5C, PPP2R5D, PPP2R5E, 100987323 [PPP2C], 117977740 [PPP2R3]) and SMG7.
* SMG1 activates UPF1 by phosphorylation and binding.
* SMG7 binds SMG5 and UPF1.
* SMG5 binds UPF1.
* PPP2CB group binds SMG5 and SMG6.
* SMG6 binds UPF1.
* HBS1L binds PELO.

## Genes
* RNMT (100988843): mRNA cap guanine-N7 methyltransferase [K00565; EC 2.1.1.56]
* ETF1 (100988199): eukaryotic peptide chain release factor subunit 1 isoform X1 [K03265]
* GSPT1 (100989064): LOW QUALITY PROTEIN: eukaryotic peptide chain release factor GTP-binding subunit ERF3A [K03267]
* GSPT2 (100991510): eukaryotic peptide chain release factor GTP-binding subunit ERF3B [K03267]
* 117976208: LOW QUALITY PROTEIN: eukaryotic peptide chain release factor GTP-binding subunit ERF3A-like [K03267]
* 129394202: eukaryotic peptide chain release factor GTP-binding subunit ERF3A-like [K03267]
* PPP2R1B (100991308): serine/threonine-protein phosphatase 2A 65 kDa regulatory subunit A beta isoform isoform X6 [K03456]
* PPP2R1A (100995920): serine/threonine-protein phosphatase 2A 65 kDa regulatory subunit A alpha isoform [K03456]
* PPP2R2D (100968814): serine/threonine-protein phosphatase 2A 55 kDa regulatory subunit B delta isoform isoform X1 [K04354]
* PPP2R2C (100983884): protein phosphatase 2, regulatory subunit B, gamma isoform X2 [K04354]
* PPP2R2B (100990236): serine/threonine-protein phosphatase 2A 55 kDa regulatory subunit B beta isoform isoform X6 [K04354]
* PPP2R2A (100991998): serine/threonine-protein phosphatase 2A 55 kDa regulatory subunit B alpha isoform isoform X1 [K04354]
* PPP2CB (100976101): serine/threonine-protein phosphatase 2A catalytic subunit beta isoform [K04382; EC 3.1.3.16]
* PPP2CA (100981626): serine/threonine-protein phosphatase 2A catalytic subunit alpha isoform isoform X1 [K04382; EC 3.1.3.16]
* 100987323: serine/threonine-protein phosphatase 2A catalytic subunit alpha isoform [K04382; EC 3.1.3.16]
* SYMPK (100983890): symplekin [K06100]
* 100967456: serine/threonine-protein phosphatase PP1-gamma catalytic subunit-like [K06269; EC 3.1.3.16]
* PPP1CC (100974889): serine/threonine-protein phosphatase PP1-gamma catalytic subunit [K06269; EC 3.1.3.16]
* PPP1CB (100978326): serine/threonine-protein phosphatase PP1-beta catalytic subunit [K06269; EC 3.1.3.16]
* PPP1CA (100992486): serine/threonine-protein phosphatase PP1-alpha catalytic subunit [K06269; EC 3.1.3.16]
* 134730135: serine/threonine-protein phosphatase PP1 catalytic subunit [K06269; EC 3.1.3.16]
* 134730136: serine/threonine-protein phosphatase PP1 catalytic subunit [K06269; EC 3.1.3.16]
* PELO (103783105): protein pelota homolog [K06965]
* SMG1 (103783967): serine/threonine-protein kinase SMG1 [K08873; EC 2.7.11.1]
* SMG6 (100983543): telomerase-binding protein EST1A isoform X1 [K11124; EC 3.1.-.-]
* SMG5 (100975351): protein SMG5 isoform X2 [K11125]
* PPP2R3B (100970249): LOW QUALITY PROTEIN: serine/threonine-protein phosphatase 2A regulatory subunit B'' subunit beta [K11583]
* PPP2R3A (100980790): serine/threonine-protein phosphatase 2A regulatory subunit B'' subunit alpha isoform X1 [K11583]
* PPP2R3C (100987804): serine/threonine-protein phosphatase 2A regulatory subunit B'' subunit gamma isoform X1 [K11583]
* 117977740: uncharacterized protein LOC117977740 [K11583]
* PPP2R5B (100968779): serine/threonine-protein phosphatase 2A 56 kDa regulatory subunit beta isoform isoform X1 [K11584]
* PPP2R5A (100973399): serine/threonine-protein phosphatase 2A 56 kDa regulatory subunit alpha isoform isoform X1 [K11584]
* PPP2R5C (100987951): serine/threonine-protein phosphatase 2A 56 kDa regulatory subunit gamma isoform isoform X14 [K11584]
* PPP2R5D (100990047): serine/threonine-protein phosphatase 2A 56 kDa regulatory subunit delta isoform [K11584]
* PPP2R5E (100990138): serine/threonine-protein phosphatase 2A 56 kDa regulatory subunit epsilon isoform isoform X4 [K11584]
* DDX39B (100978005): spliceosome RNA helicase DDX39B isoform X1 [K12812; EC 5.6.2.7]
* ACIN1 (100982806): apoptotic chromatin condensation inducer in the nucleus isoform X1 [K12875]
* RBM8A (100994309): RNA-binding protein 8A isoform X1 [K12876]
* 100978526: protein mago nashi homolog [K12877]
* MAGOH (100984539): protein mago nashi homolog [K12877]
* MAGOHB (100988107): protein mago nashi homolog 2 isoform X1 [K12877]
* ALYREF (100982290): THO complex subunit 4 [K12881]
* NCBP1 (100978494): nuclear cap-binding protein subunit 1 isoform X1 [K12882]
* NCBP2 (100991991): nuclear cap-binding protein subunit 2 isoform X1 [K12883]
* NCBP2L (112438441): nuclear cap-binding protein subunit 2-like [K12883]
* EIF4A3 (100988043): eukaryotic initiation factor 4A-III isoform X1 [K13025; EC 5.6.2.7]
* 117977804: eukaryotic initiation factor 4A-III-like [K13025; EC 5.6.2.7]
* 117978379: eukaryotic initiation factor 4A-III [K13025; EC 5.6.2.7]
* 129394408: eukaryotic initiation factor 4A-III-like [K13025; EC 5.6.2.7]
* 129394409: eukaryotic initiation factor 4A-III-like [K13025; EC 5.6.2.7]
* 129394463: eukaryotic initiation factor 4A-III-like [K13025; EC 5.6.2.7]
* 129394475: eukaryotic initiation factor 4A-III-like [K13025; EC 5.6.2.7]
* 129394476: eukaryotic initiation factor 4A-III-like [K13025; EC 5.6.2.7]
* 134729467: eukaryotic initiation factor 4A-III-like [K13025; EC 5.6.2.7]
* 134729468: eukaryotic initiation factor 4A-III-like [K13025; EC 5.6.2.7]
* 134729471: eukaryotic initiation factor 4A-III-like [K13025; EC 5.6.2.7]
* FUS (100990768): RNA-binding protein FUS isoform X1 [K13098]
* PNN (100996085): pinin [K13114]
* PABPC4L (100973046): polyadenylate-binding protein 4-like isoform X1 [K13126]
* PABPC1L2B (100976163): polyadenylate-binding protein 1-like 2 [K13126]
* PABPC5 (100976307): polyadenylate-binding protein 5 [K13126]
* PABPC1 (100977147): polyadenylate-binding protein 1 [K13126]
* PABPC3 (100978235): polyadenylate-binding protein 3 [K13126]
* PABPC1L (100982483): polyadenylate-binding protein 1-like isoform X4 [K13126]
* PABPC4 (100991725): polyadenylate-binding protein 4 isoform X1 [K13126]
* PABPC1L2A (117977691): polyadenylate-binding protein 1-like 2 [K13126]
* 100992207: LOW QUALITY PROTEIN: serine/arginine repetitive matrix protein 1-like [K13171]
* SRRM1 (100993769): serine/arginine repetitive matrix protein 1 isoform X15 [K13171]
* RNGTT (100993736): mRNA-capping enzyme isoform X1 [K13917; EC 2.7.7.50, 3.6.1.74]
* 100978865: LOW QUALITY PROTEIN: nuclear RNA export factor 2 [K14284]
* 100985902: LOW QUALITY PROTEIN: nuclear RNA export factor 2-like [K14284]
* NXF3 (100987014): nuclear RNA export factor 3 isoform X2 [K14284]
* NXF1 (100995719): nuclear RNA export factor 1 isoform X2 [K14284]
* 129395270: nuclear RNA export factor 2 [K14284]
* 129395341: LOW QUALITY PROTEIN: nuclear RNA export factor 5-like [K14284]
* NXT1 (100969952): NTF2-related export protein 1 [K14285]
* NXT2 (100984700): NTF2-related export protein 2 isoform X1 [K14285]
* PYM1 (100985035): partner of Y14 and mago isoform X1 [K14294]
* CASC3 (100968931): protein CASC3 isoform X1 [K14323]
* 100973107: histone deacetylase complex subunit SAP18-like [K14324]
* SAP18 (100976455): histone deacetylase complex subunit SAP18 [K14324]
* RNPS1 (100979515): RNA-binding protein with serine-rich domain 1 isoform X1 [K14325]
* UPF1 (100967567): regulator of nonsense transcripts 1 isoform X1 [K14326; EC 5.6.2.5, 5.6.2.3]
* UPF2 (100978757): regulator of nonsense transcripts 2 [K14327]
* UPF3B (100982672): regulator of nonsense transcripts 3B isoform X2 [K14328]
* UPF3A (100989122): regulator of nonsense transcripts 3A isoform X1 [K14328]
* 117976447: regulator of nonsense transcripts 3A-like [K14328]
* 117976449: LOW QUALITY PROTEIN: regulator of nonsense transcripts 3A-like [K14328]
* 117977541: uncharacterized protein LOC117977541 [K14328]
* 129394385: regulator of nonsense transcripts 3 [K14328]
* 129394396: regulator of nonsense transcripts 3 [K14328]
* PAPOLG (100967304): poly(A) polymerase gamma isoform X1 [K14376; EC 2.7.7.19]
* PAPOLB (100983092): poly(A) polymerase beta [K14376; EC 2.7.7.19]
* PAPOLA (100988021): poly(A) polymerase alpha isoform X1 [K14376; EC 2.7.7.19]
* PABPN1L (100991758): embryonic polyadenylate-binding protein 2 isoform X1 [K14396]
* NUDT21 (100991212): cleavage and polyadenylation specificity factor subunit 5 [K14397]
* CPSF7 (100976540): cleavage and polyadenylation specificity factor subunit 7 isoform X1 [K14398]
* CPSF6 (100981252): cleavage and polyadenylation specificity factor subunit 6 isoform X1 [K14398]
* CLP1 (100994100): polyribonucleotide 5'-hydroxyl-kinase Clp1 [K14399; EC 2.7.1.78]
* PCF11 (100968504): pre-mRNA cleavage complex 2 protein Pcf11 isoform X3 [K14400]
* CPSF1 (100990282): cleavage and polyadenylation specificity factor subunit 1 isoform X4 [K14401]
* CPSF2 (100977451): cleavage and polyadenylation specificity factor subunit 2 isoform X1 [K14402]
* CPSF3 (100987738): cleavage and polyadenylation specificity factor subunit 3 isoform X1 [K14403; EC 3.1.27.-]
* CPSF4L (100970032): putative cleavage and polyadenylation specificity factor subunit 4-like protein [K14404]
* CPSF4 (100977233): cleavage and polyadenylation specificity factor subunit 4 isoform X8 [K14404]
* FIP1L1 (100982673): pre-mRNA 3'-end-processing factor FIP1 isoform X3 [K14405]
* CSTF1 (100975131): cleavage stimulation factor subunit 1 [K14406]
* CSTF2T (100975581): cleavage stimulation factor subunit 2 tau variant [K14407]
* CSTF2 (100986624): cleavage stimulation factor subunit 2 isoform X3 [K14407]
* CSTF3 (100970876): cleavage stimulation factor subunit 3 [K14408]
* SMG7 (100993466): protein SMG7 isoform X6 [K14409]
* MSI2 (100967782): RNA-binding protein Musashi homolog 2 isoform X1 [K14411]
* DAZAP1 (100972616): DAZ-associated protein 1 isoform X1 [K14411]
* MSI1 (100993702): RNA-binding protein Musashi homolog 1 isoform X1 [K14411]
* HBS1L (100986512): HBS1-like protein isoform X1 [K14416]
* 100967692: WD repeat-containing protein 82-like [K14962]
* WDR82 (100986672): WD repeat-containing protein 82 [K14962]
* WDR33 (100968909): pre-mRNA 3' end processing protein WDR33 isoform X1 [K15542]
* 100981745: RNA polymerase II subunit A C-terminal domain phosphatase SSU72 [K15544; EC 3.1.3.16]
* SSU72 (100986039): RNA polymerase II subunit A C-terminal domain phosphatase SSU72 [K15544; EC 3.1.3.16]
* 100994860: RNA polymerase II subunit A C-terminal domain phosphatase SSU72-like [K15544; EC 3.1.3.16]
* 117974840: RNA polymerase II subunit A C-terminal domain phosphatase SSU72-like [K15544; EC 3.1.3.16]
* 117975116: RNA polymerase II subunit A C-terminal domain phosphatase SSU72-like [K15544; EC 3.1.3.16]
* 117975118: RNA polymerase II subunit A C-terminal domain phosphatase SSU72-like [K15544; EC 3.1.3.16]
* 117975121: RNA polymerase II subunit A C-terminal domain phosphatase SSU72-like [K15544; EC 3.1.3.16]
* 117975122: RNA polymerase II subunit A C-terminal domain phosphatase SSU72-like [K15544; EC 3.1.3.16]
* 117978393: RNA polymerase II subunit A C-terminal domain phosphatase SSU72 [K15544; EC 3.1.3.16]
* SSU72L6 (117981092): RNA polymerase II subunit A C-terminal domain phosphatase SSU72-like [K15544; EC 3.1.3.16]
* 129393300: RNA polymerase II subunit A C-terminal domain phosphatase SSU72 [K15544; EC 3.1.3.16]
* 129393303: RNA polymerase II subunit A C-terminal domain phosphatase SSU72 [K15544; EC 3.1.3.16]
* 129393308: RNA polymerase II subunit A C-terminal domain phosphatase SSU72 [K15544; EC 3.1.3.16]
* 129393312: RNA polymerase II subunit A C-terminal domain phosphatase SSU72 [K15544; EC 3.1.3.16]
* 129393314: RNA polymerase II subunit A C-terminal domain phosphatase SSU72 [K15544; EC 3.1.3.16]
* 129393315: RNA polymerase II subunit A C-terminal domain phosphatase SSU72 [K15544; EC 3.1.3.16]
* 129393319: RNA polymerase II subunit A C-terminal domain phosphatase SSU72 [K15544; EC 3.1.3.16]
* 129393320: RNA polymerase II subunit A C-terminal domain phosphatase SSU72 [K15544; EC 3.1.3.16]
* 129393322: RNA polymerase II subunit A C-terminal domain phosphatase SSU72 [K15544; EC 3.1.3.16]
* 129393325: RNA polymerase II subunit A C-terminal domain phosphatase SSU72 [K15544; EC 3.1.3.16]
* 129393326: RNA polymerase II subunit A C-terminal domain phosphatase SSU72 [K15544; EC 3.1.3.16]
* 129393358: RNA polymerase II subunit A C-terminal domain phosphatase SSU72 [K15544; EC 3.1.3.16]
* 129393404: RNA polymerase II subunit A C-terminal domain phosphatase SSU72 [K15544; EC 3.1.3.16]
* 129393425: RNA polymerase II subunit A C-terminal domain phosphatase SSU72 [K15544; EC 3.1.3.16]
* 129393429: RNA polymerase II subunit A C-terminal domain phosphatase SSU72 [K15544; EC 3.1.3.16]
* 129393450: RNA polymerase II subunit A C-terminal domain phosphatase SSU72 [K15544; EC 3.1.3.16]
* 134731183: RNA polymerase II subunit A C-terminal domain phosphatase SSU72 [K15544; EC 3.1.3.16]
* 134731184: RNA polymerase II subunit A C-terminal domain phosphatase SSU72 [K15544; EC 3.1.3.16]
* DDX19A (100981509): ATP-dependent RNA helicase DDX19A [K18655; EC 5.6.2.7]
* DDX19B (100984626): ATP-dependent RNA helicase DDX19B isoform X1 [K18655; EC 5.6.2.7]
* GLE1 (100976822): nucleoporin GLE1 [K18723]
* TARDBP (100982231): TAR DNA-binding protein 43 [K23600]
